Organism: Homo sapiens
Evidence: text mining, prediction, high-throughput screens or automatic expansion of pathway diagrams; not curated as such by hand

Text-mined or predicted regulation:
MAPK9 (Mitogen-activated protein kinase 9) acts on [this gene product] [NetworKIN; PMID 17570479]
Transcription factors without a cited paper, each regulates transcription of [this gene product]: BCL3, POU2F2, SP2 [ENCODE-proximal]; CTCF [ENCODE-proximal, PAZAR, DoRothEA confidence D]; E2F4 [ARACNe-GTEx, PAZAR, DoRothEA confidence D]; ETS1, FOXP1, STAT1 [PAZAR, DoRothEA confidence D]; SMAD5, ZBED1, ZBTB33 [ReMap, DoRothEA confidence D]; ZNF263 [ARACNe-GTEx, ENCODE-proximal, PAZAR, DoRothEA confidence D]
Phosphorylation at Ser42 by MAPK9 [KEA; PMID 17570479]

Target: EIF3G
Identifier: O75821
Protein name: Eukaryotic translation initiation factor 3 subunit G